Galactose metabolism in Ligilactobacillus agilis DSM 20509

Class: Carbohydrate metabolism. Proteins placed by automatic annotation (unreviewed entries).

Member: galactokinase (EC 2.7.1.6). Genes: galK (FC14_GL001954, A0A0R2AL94)
  alpha-D-galactose + ATP = alpha-D-galactose 1-phosphate + ADP + H(+) [RHEA:13553]
Member: UDP-glucose--hexose-1-phosphate uridylyltransferase (EC 2.7.7.12). Genes: galT (FC14_GL001953, A0A0R2ASN7)
  alpha-D-galactose 1-phosphate + UDP-alpha-D-glucose = alpha-D-glucose 1-phosphate + UDP-alpha-D-galactose [RHEA:13989]
Member: UDP-glucose 4-epimerase (EC 5.1.3.2). Genes: FC14_GL001664 (A0A0R2ABU6)
  UDP-alpha-D-glucose = UDP-alpha-D-galactose [RHEA:22168]
